One subsystem of 293424.17 (emmamglass/bacterialvaginosis_interactions), a genome-scale metabolic model of uncultured Gardnerella sp.: 4 reactions and 7 genes.
The model file names no subsystems; reactions are grouped by the subsystem or pathway that their identifiers have in BiGG, VMH, KEGG or MetaCyc, so a group may be only a fragment of its pathway.
Gene identifiers with a prefix, such as mec:Q7C_874, appear to be sequence matches in KEGG and can belong to other species.

1. Udp-N-Acetylmuramoyl-L-Alanyl-D-Glutamate:(L)-Meso-2,6-Diaminoheptanedioate Gamma-Ligase (Adp-Forming), EC 6.3.2.13
   meso-2,6-Diaminopimelate + UDP-N-acetylmuramoyl-L-alanyl-D-glutamate + ATP -> UDP-N-acetylmuramoyl-L-alanyl-D-gamma-glutamyl-meso-2-6-diaminopimelate + ADP + Phosphate + H+  (cytosol)
   Genes: mec:Q7C_874 or smur:BWP33_05770 or blo:BL1356

2. UDP-N-acetylmuramoyl-L-alanyl-D-glutamyl-meso-2,6-diaminopimeloyl-D-alanyl-D-alanine synthetase, EC 6.3.2.10, 6.3.2.15
   ATP + Ala-Ala + UDP-N-acetylmuramoyl-L-alanyl-D-gamma-glutamyl-meso-2-6-diaminopimelate <-> ADP + Phosphate + H+ + UDP-N-acetylmuramoyl-L-alanyl-D-glutamyl-6-carboxy-L-lysyl-D-alanyl- D-alanine  (cytosol)
   Genes: slac:SKTS_14590 or gvh:HMPREF9231_1087

3. Acetyl-L,L-diaminopimelate aminotransferase, EC 2.6.1.-
   N-acetyl-LL-2,6-diaminopimelate + 2-Oxoglutarate <-> L-2-Acetamido-6-oxopimelate + L-Glutamate  (cytosol)
   Genes: tum:CBW65_11470

4. N-Succinyl-LL-2,6-diaminoheptanedioate amidohydrolase, EC 3.5.1.18
   N-Succinyl-L-2,6-diaminopimelate + H2O <-> LL-2,6-Diaminopimelate + Succinate  (cytosol)
   Genes: sgo:SGO_0459

Subsystem: Lysine biosynthesis